# Phenylalanine metabolism - Nocardioides anomalus
KEGG pathway nano00360
Organism: Nocardioides anomalus (Prokaryotes > Bacteria > Actinomycetota > Nocardioides)
Genes are placed on KEGG's reference pathway by orthology. The organism may not use every step.
Only part of this genome's gene assignments is listed here.
Class: Metabolism > Amino acid metabolism

Phenylacetate degradation, phenylaxetate => acetyl-CoA/succinyl-CoA (module M00878, partly present):
Step 1: Phenylacetic acid => Phenylacetyl-CoA. ATP + Phenylacetic acid + CoA <=> AMP + Diphosphate + Phenylacetyl-CoA (R02539, EC 6.2.1.30). Catalysed by phenylacetate-CoA ligase: paaF (G5V58_21615).
Step 2: Phenylacetyl-CoA => 2-(1,2-Epoxy-1,2-dihydrophenyl)acetyl-CoA. Phenylacetyl-CoA + Oxygen + NADPH + H+ <=> 2-(1,2-Epoxy-1,2-dihydrophenyl)acetyl-CoA + H2O + NADP+ (R09838, EC 1.14.13.149). Catalysed by ring-1,2-phenylacetyl-CoA epoxidase subunit PaaA: paaA (G5V58_02830); ring-1,2-phenylacetyl-CoA epoxidase subunit PaaB: paaB (G5V58_02825); ring-1,2-phenylacetyl-CoA epoxidase subunit PaaC: paaC (G5V58_02820); ring-1,2-phenylacetyl-CoA epoxidase subunit PaaD: paaJ (G5V58_02815); ring-1,2-phenylacetyl-CoA epoxidase subunit PaaE: paaK (G5V58_02810).
Step 3: 2-(1,2-Epoxy-1,2-dihydrophenyl)acetyl-CoA <=> 2-Oxepin-2(3H)-ylideneacetyl-CoA (R09837, EC 5.3.3.18). Catalysed by 2-(1,2-epoxy-1,2-dihydrophenyl)acetyl-CoA isomerase: G5V58_16910.
Step 4: 2-Oxepin-2(3H)-ylideneacetyl-CoA => 3-Oxo-5,6-dehydrosuberyl-CoA semialdehyde. 2-Oxepin-2(3H)-ylideneacetyl-CoA + H2O <=> 3-Oxo-5,6-dehydrosuberyl-CoA semialdehyde (R09836, EC 3.3.2.12). Catalysed by oxepin-CoA hydrolase / 3-oxo-5,6-dehydrosuberyl-CoA semialdehyde dehydrogenase: paaZ (G5V58_02835).
Step 5: 3-Oxo-5,6-dehydrosuberyl-CoA semialdehyde => 3-Oxo-5,6-dehydrosuberyl-CoA. 3-Oxo-5,6-dehydrosuberyl-CoA semialdehyde + NADP+ + H2O <=> 3-Oxo-5,6-dehydrosuberyl-CoA + NADPH + H+ (R09820, EC 1.2.1.91). Catalysed by oxepin-CoA hydrolase / 3-oxo-5,6-dehydrosuberyl-CoA semialdehyde dehydrogenase: paaZ.
Step 6: 3-Oxo-5,6-dehydrosuberyl-CoA => 5-Carboxy-2-pentenoyl-CoA. 3-Oxo-5,6-dehydrosuberyl-CoA + CoA <=> 5-Carboxy-2-pentenoyl-CoA + Acetyl-CoA (R09839, EC 2.3.1.223). Catalysed by 2-(1,2-epoxy-1,2-dihydrophenyl)acetyl-CoA isomerase: G5V58_16910.
Step 7: 5-Carboxy-2-pentenoyl-CoA => (3S)-3-Hydroxyadipyl-CoA. 5-Carboxy-2-pentenoyl-CoA + H2O <=> (3S)-3-Hydroxyadipyl-CoA (R06942, EC 4.2.1.17). Catalysed by enoyl-CoA hydratase: G5V58_14230, G5V58_15160.
Step 8: (3S)-3-Hydroxyadipyl-CoA => 3-Oxoadipyl-CoA. (3S)-3-Hydroxyadipyl-CoA + NAD+ <=> 3-Oxoadipyl-CoA + NADH + H+ (R06941, EC 1.1.1.157). Catalysed by 3-hydroxybutyryl-CoA dehydrogenase: G5V58_14460, G5V58_24355.
Step 9: 3-Oxoadipyl-CoA => Succinyl-CoA. Reaction R00829.

Further reactions:
* trans-Cinnamate => cis-3-(3-Carboxyethenyl)-3,5-cyclohexadiene-1,2-diol. trans-Cinnamate + Oxygen + NADH + H+ <=> cis-3-(3-Carboxyethenyl)-3,5-cyclohexadiene-1,2-diol + NAD+ (R06783, EC 1.14.12.19). Catalysed by 3-phenylpropionate/trans-cinnamate dioxygenase ferredoxin reductase component: G5V58_19300.
* 2-Hydroxy-2,4-pentadienoate => 4-Hydroxy-2-oxopentanoate. 2-Hydroxy-2,4-pentadienoate + H2O <=> 4-Hydroxy-2-oxopentanoate (R02601, EC 4.2.1.80). Catalysed by 2-keto-4-pentenoate hydratase: G5V58_09735.
* 4-Hydroxy-2-oxopentanoate => Acetaldehyde. Acetaldehyde + Pyruvate <=> 4-Hydroxy-2-oxopentanoate (R00750, EC 4.1.3.39). Catalysed by 4-hydroxy 2-oxovalerate aldolase: dmpG (G5V58_09745).
* Acetaldehyde <=> Acetyl-CoA. Acetaldehyde + CoA + NAD+ <=> Acetyl-CoA + NADH + H+ (R00228, EC 1.2.1.10). Catalysed by acetaldehyde dehydrogenase: G5V58_09740.
* Phenylpropanoate => cis-3-(Carboxy-ethyl)-3,5-cyclo-hexadiene-1,2-diol. Phenylpropanoate + Oxygen + NADH + H+ <=> cis-3-(Carboxy-ethyl)-3,5-cyclo-hexadiene-1,2-diol + NAD+ (R06782, EC 1.14.12.19). Catalysed by 3-phenylpropionate/trans-cinnamate dioxygenase ferredoxin reductase component: G5V58_19300.
* Phenylacetyl-CoA => Phenylacetic acid. Phenylacetyl-CoA + H2O <=> Phenylacetic acid + CoA (R09840, EC 3.1.2.-). Catalysed by acyl-CoA thioesterase: paaI (G5V58_02805).
* Phenylpyruvate <=> L-Phenylalanine. L-Phenylalanine + 2-Oxoglutarate <=> Phenylpyruvate + L-Glutamate (R00694, EC 2.6.1.9). Catalysed by histidinol-phosphate aminotransferase: G5V58_07280, hisC (G5V58_23710).
* Phenylpyruvate => 2-Hydroxyphenylacetate. Phenylpyruvate + Oxygen <=> 2-Hydroxyphenylacetate + CO2 (R01372, EC 1.13.11.27). Catalysed by 4-hydroxyphenylpyruvate dioxygenase: hppD (G5V58_03365).
* 2-Phenylacetamide => Phenylacetic acid. 2-Phenylacetamide + H2O <=> Phenylacetic acid + Ammonia (R02540, EC 3.5.1.4). Catalysed by amidase: G5V58_00075, G5V58_05440, G5V58_11535, G5V58_15365, G5V58_23995.
* L-Phenylalanine => 2-Phenylacetamide. L-Phenylalanine + Oxygen <=> 2-Phenylacetamide + CO2 (R00698, EC 1.11.1.21). Catalysed by catalase-peroxidase: katG (G5V58_10750).
* Phenethylamine <=> Phenylacetaldehyde. Phenethylamine + Oxygen + H2O <=> Phenylacetaldehyde + Ammonia + Hydrogen peroxide (R02613, EC 1.4.3.4). Catalysed by monoamine oxidase: G5V58_18670.
* Phenylethyl alcohol <=> Phenylacetaldehyde. Phenylethyl alcohol + NAD+ <=> Phenylacetaldehyde + NADH + H+ (R02611, EC 1.1.1.90). Catalysed by aryl-alcohol dehydrogenase: G5V58_04910.
